Carbohydrate metabolism > starch metabolism > biosynthesis
Marchantia polymorpha, MapMan bin assignment (MapMan store resource 538)

Identifier: 3.2.2
Parent bin: Carbohydrate metabolism > starch metabolism
Child terms with annotated genes: Carbohydrate metabolism > starch metabolism > biosynthesis > plastidial phosphoglucose isomerase (1); Carbohydrate metabolism > starch metabolism > biosynthesis > plastidial phosphoglucomutase (1); Carbohydrate metabolism > starch metabolism > biosynthesis > ADP-glucose pyrophosphorylase complex (4); Carbohydrate metabolism > starch metabolism > biosynthesis > starch synthase activities (7); Carbohydrate metabolism > starch metabolism > biosynthesis > starch branching enzyme (2); Carbohydrate metabolism > starch metabolism > biosynthesis > ISA1-ISA2 isoamylase-type starch debranching complex (2)

Carbohydrate metabolism > starch metabolism > biosynthesis > plastidial phosphoglucose isomerase (1):
- mapoly0057s0092

Carbohydrate metabolism > starch metabolism > biosynthesis > plastidial phosphoglucomutase (1):
mapoly0202s0014

Carbohydrate metabolism > starch metabolism > biosynthesis > ADP-glucose pyrophosphorylase complex (4):
mapoly0023s0119 mapoly0033s0108 mapoly0101s0020 mapoly0132s0055

Carbohydrate metabolism > starch metabolism > biosynthesis > starch synthase activities (7):
mapoly0015s0090 mapoly0033s0170 mapoly0055s0049 mapoly0065s0013 mapoly0074s0064 mapoly0100s0048 mapoly0148s0026

Carbohydrate metabolism > starch metabolism > biosynthesis > starch branching enzyme (2):
- mapoly0160s0012
- mapoly0009s0207

Carbohydrate metabolism > starch metabolism > biosynthesis > ISA1-ISA2 isoamylase-type starch debranching complex (2):
mapoly0016s0146, mapoly0105s0013
